pyrimidine ribonucleosides salvage II

Organism: Prunus persica
Source: PpersicaCyc enzyme list, placed on PMN pathways by enzyme name (computationally predicted pathway/genome database)

Steps:
1. H+ + H2O + cytidine => uridine + ammonium (EC 3.5.4.5; CYTIDEAM2-RXN)
   enzyme: cytidine deaminase, encoded by Prupe.7G211600
2. uridine + H2O => D-ribofuranose + uracil (EC 3.2.2.3; URIDINE-NUCLEOSIDASE-RXN)
   enzyme: uridine nucleosidase, encoded by Prupe.7G113700

Genes (2): Prupe.7G211600, Prupe.7G113700

Identifier: PWY-6556
Pathway class: Pyrimidine Nucleotide Salvage; Pyrimidine Ribonucleoside Degradation
Part of: superpathway of pyrimidine ribonucleosides salvage
Evidence in the reference record: experimental

Summary (from the reference record of this pathway):
In plants, the pyrimidine nucleoside cytidine is first deaminated by cytidine deaminase to uridine [PMID 10024464, 10469156]. Uridine, also a pyrimidine nucleoside, is hydrolyzed by uridine nucleosidase to free the pyrimidine base uracil by removal of the sugar ribose group [PMID 19293370]. Both uracil and uridine can be scavenged to pyrimidine nucleotide via a salvage pathway. Alternatively, uracil can be further degraded to beta-alanine by releasing NH3 and CO2 in a three step reductive pathway (uracil degradation II (reductive)). Beta-alanine is a precursor of pentothenate and coenzyme A. In contrast, in E. coli and mammals, uridine is converted by uridine phosphorylase to the free uracil base and a phosphorylated ribose (pyrimidine ribonucleosides degradation I).
